# DNA damage response > DNA repair polymerase activities

Organism: Helianthus annuus
Source: MapMan bin assignment (PLAZA 5.0)

DNA damage response > DNA repair polymerase activities > DNA polymerase eta (POLH) (2):
HanXRQChr14g0439691, HanXRQChr14g0439721

DNA damage response > DNA repair polymerase activities > DNA polymerase theta (TEB) (1):
- HanXRQChr14g0435171

DNA damage response > DNA repair polymerase activities > DNA polymerase kappa (POLK) (1):
HanXRQChr16g0509311

DNA damage response > DNA repair polymerase activities > DNA polymerase lambda (POLL) (1):
HanXRQChr16g0527551

DNA damage response > DNA repair polymerase activities > DNA polymerase (REV1) (1):
HanXRQChr17g0570571

DNA damage response > DNA repair polymerase activities > DNA polymerase zeta heterodimer (2):
HanXRQChr15g0469941, HanXRQChr08g0231891

Identifier: 14.2
Parent bin: DNA damage response
Child terms with annotated genes: DNA damage response > DNA repair polymerase activities > DNA polymerase eta (POLH) (2); DNA damage response > DNA repair polymerase activities > DNA polymerase theta (TEB) (1); DNA damage response > DNA repair polymerase activities > DNA polymerase kappa (POLK) (1); DNA damage response > DNA repair polymerase activities > DNA polymerase lambda (POLL) (1); DNA damage response > DNA repair polymerase activities > DNA polymerase (REV1) (1); DNA damage response > DNA repair polymerase activities > DNA polymerase zeta heterodimer (2)
